Fanconi anemia pathway - Castanea sativa (European chestnut)
KEGG pathway csaa03460
Organism: Castanea sativa (European chestnut) (Eukaryotes > Plants > Eudicots > Beech family)
Derived from the reference map by orthology, which does not show that the pathway is active here.
Only part of this genome's gene assignments is listed here.
Class: Genetic Information Processing > Replication and repair

[Interactions and regulation (reference wiring, genes placed by orthology)]
* 142643335 [ATR] phosphorylates 142623341 [FANCI].
* 142628040 [WDR48] inhibits 142623854 [FANCL].
* 142631834 [TELO2] activates 142643335 [ATR].
* The complex of 142623854 [FANCL] + 142608761 [UBE2T] + 142632136 [STRA13] ubiquitinates 142623341 [FANCI] and 142641427 [FANCD2].
* 142641427 [FANCD2] activates 142609522 [BRCA2] and 142626085 [FAN1].
* 142609522 [BRCA2] activates 142643607 [RAD51].
* 142626085 [FAN1] activates the complex of 142640812 [MLH1] + 142613791 [PMS2].
* The complex of 142630854 [RMI1] + 142605608 [RMI2] + 142624433 [TOP3] binds 142609890 [RPA3].
* 142609522 [BRCA2] activates 142638299 [RAD51L2].

[Genes]
* 142620515: DNA polymerase zeta [K02350; EC 2.7.7.7]
* 142624433: DNA topoisomerase 3-beta isoform X1 [K03165; EC 5.6.2.1]
* 142643579: DNA polymerase eta [K03509; EC 2.7.7.7]
* 142605406: DNA polymerase kappa [K03511; EC 2.7.7.7]
* 142642277: DNA repair protein REV1 [K03515; EC 2.7.7.-]
* 142643607: DNA repair protein RAD51 homolog [K04482]
* 142643335: serine/threonine-protein kinase ATR [K06640; EC 2.7.11.1]
* 142640812: DNA mismatch repair protein MLH1 [K08734]
* 142609522: protein BREAST CANCER SUSCEPTIBILITY 2 homolog B-like isoform X1 [K08775]
* 142614535: crossover junction endonuclease MUS81 [K08991; EC 3.1.22.-]
* 142623854: uncharacterized protein LOC142623854 isoform X1 [K10606; EC 2.3.2.27]
* 142609890: replication protein A 14 kDa subunit B-like [K10740]
* 142613759: DNA excision repair protein ERCC-4 [K10848; EC 3.1.-.-]
* 142613791: DNA mismatch repair protein PMS2 [K10858]
* 142638299: RAD51-like protein 2 [K10870]
* 142641427: fanconi anemia group D2 protein [K10891]
* 142623341: fanconi anemia group I protein [K10895]
* 142630854: RecQ-mediated genome instability protein 1 [K10990]
* 142631834: telomere length regulation protein [K11137]
* 142608761: uncharacterized protein LOC142608761 [K13960; EC 2.3.2.23]
* 142632136: centromere protein X [K15360]
* 142628040: WD repeat-containing protein 48 [K15361]
* 142626085: fanconi-associated nuclease 1 [K15363; EC 3.1.21.-, 3.1.4.1]
* 142605608: RecQ-mediated genome instability protein 2 [K15365]
